# Cysteine and methionine metabolism - Polynucleobacter arcticus
KEGG pathway pard00270
Organism: Polynucleobacter arcticus (Prokaryotes > Bacteria > Betaproteobacteria > Polynucleobacter)
Genes are placed on KEGG's reference pathway by orthology. The organism may not use every step.
Class: Metabolism > Amino acid metabolism

Methionine biosynthesis, aspartate => homoserine => methionine (module M00017, partly present)
Step 1: L-Aspartate => 4-Phospho-L-aspartate. ATP + L-Aspartate <=> ADP + 4-Phospho-L-aspartate (R00480, EC 2.7.2.4). Catalysed by aspartate kinase: DN92_05925.
Step 2: 4-Phospho-L-aspartate => L-Aspartate 4-semialdehyde. L-Aspartate 4-semialdehyde + Orthophosphate + NADP+ <=> 4-Phospho-L-aspartate + NADPH + H+ (R02291, EC 1.2.1.11). Catalysed by aspartate-semialdehyde dehydrogenase: asd (DN92_05300).
Step 3: L-Aspartate 4-semialdehyde <=> L-Homoserine. L-Homoserine + NAD+ <=> L-Aspartate 4-semialdehyde + NADH + H+ (R01773, EC 1.1.1.3). Catalysed by homoserine dehydrogenase: DN92_07815. Alternatively: L-Homoserine + NADP+ <=> L-Aspartate 4-semialdehyde + NADPH + H+ (R01775, EC 1.1.1.3). Catalysed by homoserine dehydrogenase: DN92_07815.
Step 4: L-Homoserine <=> O-Succinyl-L-homoserine. Succinyl-CoA + L-Homoserine <=> CoA + O-Succinyl-L-homoserine (R01777, EC 2.3.1.46). Catalysed by homoserine O-acetyltransferase/O-succinyltransferase: DN92_10255.
Step 5: O-Succinyl-L-homoserine => L-Cystathionine. Reaction R03260. No gene is listed for this step.
Step 6: From the product of step 3: L-Homoserine => O-Phospho-L-homoserine. Reaction R01771. No gene is listed for this step.
Step 7: O-Phospho-L-homoserine => L-Cystathionine. Reaction R13363. No gene is listed for this step.
Step 8: L-Cystathionine => L-Homocysteine. Reaction R01286. No gene is listed for this step.
Step 9: L-Homocysteine => L-Methionine. 5-Methyltetrahydrofolate + L-Homocysteine <=> Tetrahydrofolate + L-Methionine (R00946, EC 2.1.1.13). Catalysed by 5-methyltetrahydrofolate--homocysteine methyltransferase: DN92_10085, DN92_10090.

Methionine degradation (module M00035, partly present)
Step 1: L-Methionine => S-Adenosyl-L-methionine. Orthophosphate + Diphosphate + S-Adenosyl-L-methionine <=> ATP + L-Methionine + H2O (R00177, EC 2.5.1.6). Catalysed by S-adenosylmethionine synthetase: DN92_03505, DN92_10220.
Step 2: S-Adenosyl-L-methionine => S-Adenosyl-L-homocysteine. Reaction R04858. No gene is listed for this step.
Step 3: S-Adenosyl-L-homocysteine => L-Homocysteine. S-Adenosyl-L-homocysteine + H2O <=> Adenosine + L-Homocysteine (R00192, EC 3.13.2.1). Catalysed by adenosylhomocysteinase: DN92_10215.
Step 4: L-Serine + L-Homocysteine => L-Cystathionine. Reaction R01290. No gene is listed for this step.

Further reactions
S-Adenosylmethioninamine => 5'-Methylthioadenosine. S-Adenosylmethioninamine + Putrescine <=> 5'-Methylthioadenosine + Spermidine (R01920, EC 2.5.1.16). Catalysed by spermidine synthase: DN92_05590.
5'-Methylthioadenosine => 5-Methylthio-D-ribose. 5'-Methylthioadenosine + H2O <=> Adenine + 5-Methylthio-D-ribose (R01401, EC 3.2.2.9). Catalysed by adenosylhomocysteine nucleosidase: DN92_05875.
5'-Methylthioadenosine => S-Methyl-5-thio-D-ribose 1-phosphate. 5'-Methylthioadenosine + Orthophosphate <=> Adenine + S-Methyl-5-thio-D-ribose 1-phosphate (R01402, EC 2.4.2.28). Catalysed by purine-nucleoside/S-methyl-5'-thioadenosine phosphorylase / adenosine deaminase: pgeF (DN92_05690).
4-Methylthio-2-oxobutanoic acid => L-Methionine. 4-Methylthio-2-oxobutanoic acid + L-Glutamate <=> L-Methionine + 2-Oxoglutarate (R07396, EC 2.6.1.57). Catalysed by aromatic-amino-acid transaminase: DN92_07665.
S-Adenosyl-L-homocysteine => S-Ribosyl-L-homocysteine. S-Adenosyl-L-homocysteine + H2O <=> S-Ribosyl-L-homocysteine + Adenine (R00194, EC 3.2.2.9). Catalysed by adenosylhomocysteine nucleosidase: DN92_05875.
L-Serine <=> O-Acetyl-L-serine. L-Serine + Acetyl-CoA <=> O-Acetyl-L-serine + CoA (R00586, EC 2.3.1.30). Catalysed by serine O-acetyltransferase: cysE (DN92_05975).
L-Homoserine => O-Acetyl-L-homoserine. Acetyl-CoA + L-Homoserine <=> CoA + O-Acetyl-L-homoserine (R01776, EC 2.3.1.31). Catalysed by homoserine O-acetyltransferase/O-succinyltransferase: DN92_10255.
2-Oxobutanoate <=> (S)-2-Aminobutanoate. (S)-2-Aminobutanoate + 2-Oxoglutarate <=> 2-Oxobutanoate + L-Glutamate (R10991, EC 2.6.1.42). Catalysed by branched-chain amino acid aminotransferase: DN92_09335.
(S)-2-Aminobutanoate => gamma-L-Glutamyl-L-2-aminobutyrate. ATP + L-Glutamate + (S)-2-Aminobutanoate <=> ADP + Orthophosphate + gamma-L-Glutamyl-L-2-aminobutyrate (R10993, EC 6.3.2.2). Catalysed by glutamate---cysteine ligase: gshA (DN92_09965).
O-Succinyl-L-homoserine => L-Homocysteine. O-Succinyl-L-homoserine + Hydrogen sulfide <=> L-Homocysteine + Succinate (R01288, EC 2.5.1.-). Catalysed by O-succinylhomoserine sulfhydrylase: DN92_05355.
Mercaptopyruvate => Pyruvate. Mercaptopyruvate + Thioredoxin <=> Hydrogen sulfide + Pyruvate + Thioredoxin disulfide (R03105, EC 2.8.1.2). Catalysed by thiosulfate/3-mercaptopyruvate sulfurtransferase: DN92_08860.
O-Phospho-L-serine <=> 3-Phosphonooxypyruvate. O-Phospho-L-serine + 2-Oxoglutarate <=> 3-Phosphonooxypyruvate + L-Glutamate (R04173, EC 2.6.1.52). Catalysed by phosphoserine aminotransferase: DN92_08270.
O-Acetyl-L-serine => S-Sulfo-L-cysteine. O-Acetyl-L-serine + Thiosulfate <=> S-Sulfo-L-cysteine + Acetate (R03132, EC 2.5.1.144). Catalysed by S-sulfo-L-cysteine synthase (O-acetyl-L-serine-dependent): DN92_08205.
(2R)-3-Sulfolactate <=> 3-Sulfopyruvate. (2R)-3-Sulfolactate + NAD+ <=> 3-Sulfopyruvate + NADH + H+ (R07136, EC 1.1.1.37). Catalysed by malate dehydrogenase: DN92_05240.
